L-leucine biosynthesis in Ahrensia marina

Class: Amino-acid biosynthesis. Proteins placed by automatic annotation (unreviewed entries).

Sub-pathway: L-leucine from 3-methyl-2-oxobutanoate
Step 1 of 4: 2-isopropylmalate synthase (EC 2.3.3.13). Genes: leuA (SU32_13325, A0A0M9GLU1)
  3-methyl-2-oxobutanoate + acetyl-CoA + H2O = (2S)-2-isopropylmalate + CoA + H(+) [RHEA:21524]
Step 2 of 4: 3-isopropylmalate dehydratase (EC 4.2.1.33). Genes: leuD (SU32_05235, A0A0N0E8B5), leuC (SU32_12040, A0A0N0VL88)
  (2R,3S)-3-isopropylmalate = (2S)-2-isopropylmalate [RHEA:32287]
Step 3 of 4: 3-isopropylmalate dehydrogenase (EC 1.1.1.85). Genes: leuB (SU32_05225, A0A0M9GNT9)
  (2R,3S)-3-isopropylmalate + NAD(+) = 4-methyl-2-oxopentanoate + CO2 + NADH [RHEA:32271]
Step 4 of 4: branched-chain-amino-acid transaminase (EC 2.6.1.42). Genes: ilvE (SU32_01405, A0A0N0VMP6)
  L-leucine + 2-oxoglutarate = 4-methyl-2-oxopentanoate + L-glutamate [RHEA:18321]
  L-isoleucine + 2-oxoglutarate = (S)-3-methyl-2-oxopentanoate + L-glutamate [RHEA:24801]
  L-valine + 2-oxoglutarate = 3-methyl-2-oxobutanoate + L-glutamate [RHEA:24813]
